# Plpp3
Organism: Mus musculus (translated from human by orthology)
Evidence: text mining, prediction, high-throughput screens or automatic expansion of pathway diagrams; not curated as such by hand
Identifier: Q99JY8
Protein name: Phospholipid phosphatase 3

Text-mined or predicted regulation:
Myc (Myc proto-oncogene protein) induces transcription of Plpp3 [ExTRI; PMID 20876797]
Stat1 regulates transcription of Plpp3 [PAZAR, DoRothEA confidence D; PMID 17558387]
Tp53 (Cellular tumor antigen p53) regulates transcription of Plpp3 [PAZAR, DoRothEA confidence D; PMID 21394211]
Transcription factors without a cited paper, each regulates transcription of Plpp3: Arid3a, Bhlhe40, Creb1, Elf3, Foxa2, Gata6, Grhl2, Hhex, Hnf4g, Irf1, Junb, Mybl2, Nanog, Nr2f6, Nr4a1, Onecut1, Pou5f1, Prox1, Sox13, Sp4, Spib, Tbx21, Tcf4, Terf2, Tfap4, Zfp217, Zfp644 [ReMap, DoRothEA confidence D]; Cebpa, Hnf4a [PAZAR, ReMap, DoRothEA confidence B]; Ctcf [ENCODE-proximal, PAZAR, DoRothEA confidence D]; E2f1, E2f4, Egr1, Esr1, Fos, Foxa1, Gata2, Gata3, Mitf, Prdm14, Runx1, Sox2, Spi1, Tfap2c [PAZAR, DoRothEA confidence D]; Ep300 [ENCODE-distal]; Rad21, Znf263 [ENCODE-proximal]; Tcf7l2 [ARACNe-GTEx, ReMap, DoRothEA confidence C]